Fatty acid beta-oxidation in Glycine max

Class: Lipid metabolism. Proteins placed by automatic annotation (unreviewed entries).

Member: enoyl-CoA hydratase (EC 4.2.1.17); 3-hydroxybutyryl-CoA epimerase (EC 5.1.2.3); Delta(3)-Delta(2)-enoyl-CoA isomerase (EC 5.3.3.8). Genes: B0M199, LOC100780325 (I1KIP9), LOC100798079 (I1L4J2), LOC100813542 (I1MRJ8), LOC100170754 (I1MRK1), LOC100777319 (A0A0R0JBY6)
  a (3S)-3-hydroxyacyl-CoA = a (2E)-enoyl-CoA + H2O [RHEA:16105]
  a 4-saturated-(3S)-3-hydroxyacyl-CoA = a (3E)-enoyl-CoA + H2O [RHEA:20724]
  (3S)-3-hydroxybutanoyl-CoA = (3R)-3-hydroxybutanoyl-CoA [RHEA:21760]
  a (3E)-enoyl-CoA = a 4-saturated (2E)-enoyl-CoA [RHEA:45228]
  a (3Z)-enoyl-CoA = a 4-saturated (2E)-enoyl-CoA [RHEA:45900]
Other members. Genes: C6TH01, LOC100804855 (A0A2K7LBB2)
